A KEGG organism pathway
Organism: Olivibacter sp. LS-1 (Prokaryotes > Bacteria > Bacteroidota > Olivibacter)
Projected from a reference pathway through KEGG orthologs, so not all of it need apply to this organism.

## Reactions
Malonyl-CoA + Acyl-carrier protein => Malonyl-[acyl-carrier protein]. Malonyl-CoA + Acyl-carrier protein <=> CoA + Malonyl-[acyl-carrier protein] (R01626, EC 2.3.1.39). Catalysed by [acyl-carrier-protein] S-malonyltransferase: fabD (FKG96_03535).

## Other genes on the map
FKG96_03725: acyl carrier protein [K02078]
FKG96_15675: acyl carrier protein [K02078]
FKG96_17680: acyl-ACP desaturase [K03921; EC 1.14.19.2, 1.14.19.11, 1.14.19.26]

## Compounds on the reference map, across all species
Acetyl-CoA; D-Glucose; Malonyl-CoA; Acyl-carrier protein; alpha,alpha-Trehalose; Malonyl-[acyl-carrier protein]; Long-chain acyl-CoA; Apo-[acyl-carrier protein]; Long-chain acyl-[acyl-carrier protein]; Very-long-chain acyl-CoA; Glucose monomycolate; Very-long-chain alpha-carboxyacyl-CoA; Long-chain 3-oxoacyl-[acyl-carrier protein]; Long-chain (3R)-3-hydroxyacyl-[acyl-carrier protein]; Long-chain trans-2-enoyl-[acyl-carrier protein]; Very-long-chain acyl-[acyl-carrier protein]; Very-long-chain 3-oxoacyl-[acyl-carrier protein]; Very-long-chain (3R)-3-hydroxyacyl-[acyl-carrier protein]; Very-long-chain trans-2-enoyl-[acyl-carrier protein]; Ultra-long-chain mono-unsaturated acyl-[acyl-carrier protein]; Ultra-long-chain mono-unsaturated 3-oxo-fatty acyl-[acyl-carrier protein]; Ultra-long-chain mono-unsaturated (3R)-3-hydroxyacyl-[acyl-carrier protein]; Ultra-long-chain mono-unsaturated trans-2-enoyl-[acyl-carrier protein]; Ultra-long-chain di-unsaturated acyl-[acyl-carrier protein]; Ultra-long-chain di-unsaturated 3-oxo-fatty acyl-[acyl-carrier protein]; Ultra-long-chain di-unsaturated (3R)-3-hydroxyacyl-[acyl-carrier protein]; Ultra-long-chain di-unsaturated trans-2-enoyl-[acyl-carrier protein]; Meromycolic acid; Meromycoloyl-[acp Pks13]; Trehalose mycolic-beta-ketoester; Trehalose monomycolate; Trehalose dimycolate; Mycolic acid; mAGP

The pathway described above: Mycolic acid biosynthesis - Olivibacter sp. LS-1
KEGG pathway oli00074
Class: Metabolism > Lipid metabolism

Mycolic acids are alpha-alkyl, beta-hydroxy long-chain fatty acids, which are essential components of the cell walls of mycobacteria and related bacteria such as Nocardia and Rhodococcus. The structures of mycolic acids are composed of a meromycolic chain and an alpha-branch. Functional groups and carbon chain lengths vary depending on the genus, species and strain levels of bacteria. Corynebacteria also synthesize mycolic acids, called corynomycolic acids, which are shorter and less modified than mycobacterial mycolic acids. In mycobacteria, the biosynthetic pathway starts with de novo synthesis and elongation of fatty acids by FAS I and FAS II, respectively. FAS II products undergo further elongation, desaturation and modification to produce meromycolic acids, while carboxylation of very-long-chain acyl-CoA further elongated by FAS I yields carboxyacyl-CoA (alpha-branch). Mycolic beta-ketoester formed by condensation of the activated meromycolic chain and the carboxylated acyl chain, upon reduction, leads to the mature mycolate, TMM (trehalose monomycolate). Mycolyltransferase (Ag85) then catalyzes the transfer of a mycolate from TMM to the cell wall arabinogalactan and to other TMMs to form mAGP and TDM (trehalose dimycolate), respectively.

## Related pathways
Fatty acid biosynthesis; Starch and sucrose metabolism
